Sulfate assimilation in Oryzias javanicus

Class: Sulfur metabolism. Proteins placed by automatic annotation (unreviewed entries).

Other members. Genes: OJAV_G00005840 (A0A3S2PTT4)
